# Coenzyme metabolism > iron-sulfur cluster assembly machinery > cytosolic CIA system > transfer phase > carrier protein (CIA2/AE7)

Organism: Utricularia gibba
Source: MapMan bin assignment (PLAZA 5.0)

Genes assigned to this bin (1):
- unitig_578.g15946

Identifier: 7.11.3.2.2
Parent bin: Coenzyme metabolism > iron-sulfur cluster assembly machinery > cytosolic CIA system > transfer phase
